Lipoprotein biosynthesis (N-acyl transfer) in Acinetobacter silvestris

Class: Protein modification. Proteins placed by automatic annotation (unreviewed entries).

Member: apolipoprotein N-acyltransferase (EC 2.3.1.269). Genes: lnt (B9T28_02555, A0A1Y3CNV0)
  N-terminal S-1,2-diacyl-sn-glyceryl-L-cysteinyl-[lipoprotein] + a glycerophospholipid = N-acyl-S-1,2-diacyl-sn-glyceryl-L-cysteinyl-[lipoprotein] + a 2-acyl-sn-glycero-3-phospholipid + H(+) [RHEA:48228]
